MapMan bin: Carbohydrate metabolism > mannose metabolism > aldose 6-phosphate reductase
Species: Marchantia polymorpha
Database: MapMan bin assignment (MapMan store resource 538)
Identifier: 3.6.3
Parent bin: Carbohydrate metabolism > mannose metabolism

Genes assigned to this bin (2):
- mapoly0086s0056
- mapoly0198s0016
